Propanoate metabolism - Rickettsia philipii
KEGG pathway rph00640
Organism: Rickettsia philipii (Prokaryotes > Bacteria > Alphaproteobacteria > Rickettsia)
Genes are placed on KEGG's reference pathway by orthology. The organism may not use every step.
Class: Metabolism > Carbohydrate metabolism

[Reactions]
* Propanoyl-CoA => (S)-Methylmalonyl-CoA. ATP + Propanoyl-CoA + HCO3- <=> ADP + Orthophosphate + (S)-Methylmalonyl-CoA (R01859, EC 6.4.1.3). Catalysed by propionyl-CoA carboxylase alpha subunit: RSA_05295; propionyl-CoA carboxylase beta subunit: RSA_05300.
* Enzyme N6-(dihydrolipoyl)lysine => Enzyme N6-(lipoyl)lysine. Enzyme N6-(dihydrolipoyl)lysine + NAD+ <=> Enzyme N6-(lipoyl)lysine + NADH + H+ (R07618, EC 1.8.1.4). Catalysed by dihydrolipoyl dehydrogenase: RSA_04265, RSA_06810.
* Propanoate <=> Propanoyl phosphate. ATP + Propanoate <=> ADP + Propanoyl phosphate (R01353, EC 2.7.2.1). Catalysed by acetate kinase: RSA_00805.
* Succinate <=> Succinyl-CoA. ATP + Succinate + CoA <=> ADP + Orthophosphate + Succinyl-CoA (R00405, EC 6.2.1.5). Catalysed by succinyl-CoA synthetase alpha subunit: RSA_03310; succinyl-CoA synthetase beta subunit: sucC (RSA_03315).

[Compounds on the reference map, across all species]
Acetyl-CoA; Oxaloacetate; Succinate; Thiamin diphosphate; Malonyl-CoA; Succinyl-CoA; beta-Alanine; Propanoyl-CoA; 2-Oxobutanoate; Glycerone phosphate; Propanoate; (S)-Lactate; 3-Oxopropanoate; (S)-Lactaldehyde; Propanal; Acrylic acid; Methylglyoxal; Propane-1,2-diol; (S)-Methylmalonyl-CoA; Propynoate; Lactoyl-CoA; Propenoyl-CoA; 3-Hydroxypropanoate; (R)-Methylmalonyl-CoA; Methylmalonate; 2-Methylcitrate; beta-Alanyl-CoA; Propanoyl phosphate; (Z)-But-2-ene-1,2,3-tricarboxylate; (2S,3R)-3-Hydroxybutane-1,2,3-tricarboxylate; Hydroxyacetone; 3-Hydroxypropionyl-CoA; Propane-1-ol; Propionyladenylate; 2-Hydroxybutanoic acid; 3-Oxopropionyl-CoA; (S)-Methylmalonate semialdehyde; Enzyme N6-(lipoyl)lysine; Enzyme N6-(dihydrolipoyl)lysine; 2-(alpha-Hydroxypropyl)thiamine diphosphate; Enzyme N6-(S-propyldihydrolipoyl)lysine; 2-Methyl-trans-aconitate

[Related pathways]
* Glycolysis / Gluconeogenesis; Citrate cycle (TCA cycle); Glycine, serine and threonine metabolism; Cysteine and methionine metabolism; Valine, leucine and isoleucine degradation; Pyruvate metabolism; Pantothenate and CoA biosynthesis
